Heme O biosynthesis in Bradyrhizobium sacchari

Class: Porphyrin-containing compound metabolism. Proteins placed by automatic annotation (unreviewed entries).

Sub-pathway: heme O from protoheme
Step 1 of 1: heme o synthase (EC 2.5.1.141). Genes: ctaB (FBZ95_102393, A0A560KGT6)
  heme b + (2E,6E)-farnesyl diphosphate + H2O = Fe(II)-heme o + diphosphate [RHEA:28070]
